Organism: Capsicum annuum
Source: MapMan bin assignment (PLAZA 5.0)

Catalytic component PP4c (1):
CAN.G337.50

Regulatory component PP4R2L (1):
CAN.G317.12

Regulatory component PP4R3 (3):
CAN.G197.5, CAN.G197.6, CAN.G484.57

MapMan bin: Protein modification > phosphorylation > protein serine/threonine phosphatase superfamily > PPP Fe-Zn-dependent phosphatase families > PP4-class phosphatase complex
Identifier: 18.4.25.1.3
Parent bin: Protein modification > phosphorylation > protein serine/threonine phosphatase superfamily > PPP Fe-Zn-dependent phosphatase families
Child terms with annotated genes: Protein modification > phosphorylation > protein serine/threonine phosphatase superfamily > PPP Fe-Zn-dependent phosphatase families > PP4-class phosphatase complex > catalytic component PP4c (1); Protein modification > phosphorylation > protein serine/threonine phosphatase superfamily > PPP Fe-Zn-dependent phosphatase families > PP4-class phosphatase complex > regulatory component PP4R2L (1); Protein modification > phosphorylation > protein serine/threonine phosphatase superfamily > PPP Fe-Zn-dependent phosphatase families > PP4-class phosphatase complex > regulatory component PP4R3 (3)
